Guanine degradation in Pythium oligandrum

Class: Purine metabolism. Proteins placed by automatic annotation (unreviewed entries).

Sub-pathway: xanthine from guanine
Step 1 of 1: guanine deaminase (EC 3.5.4.3). Genes: Poli38472_009560 (A0A8K1CH64), Poli38472_014310 (A0A8K1FFJ0)
  guanine + H2O + H(+) = xanthine + NH4(+) [RHEA:14665]
